5-phospho-alpha-D-ribose 1-diphosphate biosynthesis in Amycolatopsis rifamycinica

Class: Metabolic intermediate biosynthesis. Proteins placed by automatic annotation (unreviewed entries).

Sub-pathway: 5-phospho-alpha-D-ribose 1-diphosphate from D-ribose 5-phosphate (route I)
Step 1 of 1: ribose-phosphate diphosphokinase (EC 2.7.6.1). Genes: prs (DV20_35000, A0A066TRN7)
  D-ribose 5-phosphate + ATP = 5-phospho-alpha-D-ribose 1-diphosphate + AMP + H(+) [RHEA:15609]
